GMP biosynthesis in Streptomyces bauhiniae

Class: Purine metabolism. Proteins placed by automatic annotation (unreviewed entries).

Sub-pathway: GMP from XMP (L-Gln route)
Step 1 of 1: GMP synthase (glutamine-hydrolyzing) (EC 6.3.5.2). Genes: guaA (E5083_01280, A0A4Z1DFB0)
  XMP + L-glutamine + ATP + H2O = GMP + L-glutamate + AMP + diphosphate + 2 H(+) [RHEA:11680]
